Organism: Sorghum bicolor
Source: MapMan bin assignment (PLAZA 5.0)

Cuticular lipid formation (34):
LOC8057985, LOC8085384, LOC8062537, LOC8057990, LOC8067437, LOC8072774, LOC8058150, LOC8075154, LOC8084699, LOC8072954, LOC8074569, LOC8070055, LOC8077615, LOC8058930, LOC8061765, LOC8058441, LOC8085924, LOC8064644, LOC8060280, LOC8060114, LOC8059888, LOC8067126, LOC8073927, LOC8065155, LOC8057991,
LOC8064469, LOC8084204, LOC8057984, LOC8072127, LOC8078054, LOC8055580, LOC8064159, LOC8068659, LOC8072487

Alkyl-hydrocinnamate biosynthesis (5):
LOC110434134 LOC8055014 LOC8059378 LOC8062378 LOC8077867

Biosynthesis regulation (3):
LOC8056796, LOC8065075, LOC8071653

Export (5):
LOC8082867, LOC8065816, LOC8056529, LOC8060946, LOC8066626

Polyester biosynthesis (9):
LOC8059265, LOC8074469, LOC8057553, LOC8054814, LOC8084709, LOC8064450, LOC8069063, LOC8062878, LOC110434523

MapMan bin: Cell wall organisation > cutin and suberin
Identifier: 21.9
Parent bin: Cell wall organisation
Child terms with annotated genes: Cell wall organisation > cutin and suberin > cuticular lipid formation (34); Cell wall organisation > cutin and suberin > alkyl-hydrocinnamate biosynthesis (5); Cell wall organisation > cutin and suberin > biosynthesis regulation (3); Cell wall organisation > cutin and suberin > export (5); Cell wall organisation > cutin and suberin > cutin polyester biosynthesis (9)
